Pyrimidine metabolism in Roseivivax jejudonensis CECT 8625
Subsystem of EMBL GEMs Roseivivax jejudonensis CECT 8625, a genome-scale metabolic model of Roseivivax jejudonensis CECT 8625. It holds 3 reactions and 2 genes.
The model file names no subsystems; reactions are grouped by the subsystem or pathway that their identifiers have in BiGG, VMH, KEGG or MetaCyc, so a group may be only a fragment of its pathway.

- Cytidine + ITP → CMP + H+ + IDP in the cytosol. ITP:cytidine 5'-phosphotransferase (EC 2.7.1.48), encoded by WP_085792122.1.
- DUMP + H+ + 5,10-Methylenetetrahydrofolate + NADPH → DTMP + NADP+ + 5,6,7,8-Tetrahydrofolate in the cytosol. Thymidylate synthase (FAD dependent) (EC 2.1.1.148), encoded by WP_085792116.1.
- ITP + Uridine → H+ + IDP + UMP in the cytosol. Uridine kinase (ITP:Uridine) (EC 2.7.1.48), encoded by WP_085792122.1.